# Protein homeostasis > ubiquitin-proteasome system > membrane-associated protein degradation > ER-associated protein degradation (ERAD)

Organism: Arabidopsis thaliana
Source: MapMan bin assignment (PLAZA 5.0)

Protein homeostasis > ubiquitin-proteasome system > membrane-associated protein degradation > ER-associated protein degradation (ERAD) > HRD1 E3 ubiquitin ligase complex (11):
OS9, AT4G17420, EBS5, Hrd1A, AT4G29960, UBC14, Hrd1B, UBC7, AT1G73570, UBC13, AT5G47420

Protein homeostasis > ubiquitin-proteasome system > membrane-associated protein degradation > ER-associated protein degradation (ERAD) > substrate extraction (4):
- DER1 (DERLIN-1)
- DER2.1 (DERLIN-2.1)
- DER2.2 (DERLIN-2.2)
- PUX1 (plant UBX domain-containing protein 1)

Protein homeostasis > ubiquitin-proteasome system > membrane-associated protein degradation > ER-associated protein degradation (ERAD) > substrate processing (4):
AT5G15400, AT3G18860, AT1G28120, PNG1

Protein homeostasis > ubiquitin-proteasome system > membrane-associated protein degradation > ER-associated protein degradation (ERAD) > delivery to proteasome (7):
AT2G17190, DDI1, DSK2, RAD23A, RAD23B, RAD23C, RAD23D

Identifier: 19.2.4.2
Parent bin: Protein homeostasis > ubiquitin-proteasome system > membrane-associated protein degradation
Child terms with annotated genes: Protein homeostasis > ubiquitin-proteasome system > membrane-associated protein degradation > ER-associated protein degradation (ERAD) > HRD1 E3 ubiquitin ligase complex (11); Protein homeostasis > ubiquitin-proteasome system > membrane-associated protein degradation > ER-associated protein degradation (ERAD) > substrate extraction (4); Protein homeostasis > ubiquitin-proteasome system > membrane-associated protein degradation > ER-associated protein degradation (ERAD) > substrate processing (4); Protein homeostasis > ubiquitin-proteasome system > membrane-associated protein degradation > ER-associated protein degradation (ERAD) > delivery to proteasome (7)
